Organism: Durio zibethinus
Source: MapMan bin assignment (PLAZA 5.0)

Genes assigned to this bin (13):
Duzib106G1411, Duzib128G2023, Duzib133G0544, Duzib138G1232, Duzib138G1839, Duzib168G0517, Duzib177G0168, Duzib177G0303, Duzib187G1651, Duzib211G0097, Duzib211G0412, Duzib213G0680, Duzib268G1066

MapMan bin: Protein homeostasis > autophagy > phagophore expansion > membrane shuttling > ATG9-2-18 membrane-recruiting complex > component ATG18
Identifier: 19.3.3.5.1.3
Parent bin: Protein homeostasis > autophagy > phagophore expansion > membrane shuttling > ATG9-2-18 membrane-recruiting complex
